Clade-specific metabolism > Brassicaceae > glucosinolate biosynthesis > benzenic and indolic core structure > tryptophan N-monooxygenase
Cenchrus purpureus, MapMan bin assignment (PLAZA 5.0)

Identifier: 30.1.1.6.2
Parent bin: Clade-specific metabolism > Brassicaceae > glucosinolate biosynthesis > benzenic and indolic core structure

Genes assigned to this bin (2):
- GWHGAORA056805
- GWHGAORA029450
